One subsystem of EMBL GEMs Gemmobacter megaterium DSM 26375, a genome-scale metabolic model of Gemmobacter megaterium DSM 26375: 6 reactions and 8 genes.
The model file names no subsystems; reactions are grouped by the subsystem or pathway that their identifiers have in BiGG, VMH, KEGG or MetaCyc, so a group may be only a fragment of its pathway.

- H2O + Trans-2-Methylbut-2-enoyl-CoA <=> (S)-3-Hydroxy-2-methylbutyryl-CoA in the cytosol. 2 Methylprop 2 enoyl CoA  2 Methylbut 2 enoyl CoA (EC 4.2.1.17), encoded by WP_076528369.1 or WP_076530467.1.
- Nicotinamide adenine dinucleotide + (S)-3-Hydroxy-2-methylbutyryl-CoA <=> H+ + Nicotinamide adenine dinucleotide - reduced + 2-Methyl-3-acetoacetyl-CoA in the cytosol. 3 hydroxyacyl CoA dehydrogenase  2 Methylacetoacetyl CoA (EC 1.1.1.35), no gene assigned.
- Coenzyme A + 2-Methyl-3-acetoacetyl-CoA => Acetyl-CoA + Propanoyl-CoA in the cytosol. 2-Methylacetyl-CoA thiolase (EC 2.3.1.9), encoded by WP_076529626.1 or WP_076533340.1.
- 4-Methyl-2-oxopentanoate + Coenzyme A + Nicotinamide adenine dinucleotide => CO2 + Nicotinamide adenine dinucleotide - reduced + Isovaleryl-CoA in the cytosol. 2-oxoisovalerate dehydrogenase (acylating; 4-methyl-2-oxopentaoate) (EC 1.2.1.25), encoded by WP_076531437.1 and WP_076531439.1 and WP_076531441.1 and WP_076531443.1.
- 3-Methyl-2-oxobutanoate + Coenzyme A + Nicotinamide adenine dinucleotide => CO2 + Nicotinamide adenine dinucleotide - reduced + Isobutyryl-CoA in the cytosol. 2-oxoisovalerate dehydrogenase (acylating; 3-methyl-2-oxobutanoate) (EC 1.2.1.25), encoded by WP_076531437.1 and WP_076531439.1 and WP_076531441.1 and WP_076531443.1.
- (S)-3-Methyl-2-oxopentanoate + Coenzyme A + Nicotinamide adenine dinucleotide => CO2 + Nicotinamide adenine dinucleotide - reduced + 2-Methylbutanoyl-CoA in the cytosol. 2-oxoisovalerate dehydrogenase (acylating; 3-methyl-2-oxopentanoate) (EC 1.2.1.25), encoded by WP_076531437.1 and WP_076531439.1 and WP_076531441.1 and WP_076531443.1.

Subsystem: Valine, leucine and isoleucine degradation